Carbohydrate-active enzymes of one genome, by CAZy family (locus or protein name [GenBank protein]).
Glycoside Hydrolases (GH) in 6 proteins

GH2
  PF584_32015 (UidA) [WBT20962.1]
GHnc
  PF584_31445 [WBT21122.1]
  PF584_32045 [WBT20967.1]
  PF584_34135 [WBT21523.1]
  PF584_30165 [WBT20553.1]
  PF584_32995 [WBT21160.1]

This is Klebsiella oxytoca 2020CK-00200.